Organism: Xylanimonas cellulosilytica DSM 15894. Proteins placed by automatic annotation (unreviewed entries).

Other members. Genes: Xcel_2736 (D1BXV9)

Pathway: protein glycosylation (protein modification) in Xylanimonas cellulosilytica DSM 15894.
